One subsystem of EMBL GEMs Corynebacterium pollutisoli VDS, a genome-scale metabolic model of Corynebacterium pollutisoli VDS: 10 reactions and 13 genes.
The model file names no subsystems; reactions are grouped by the subsystem or pathway that their identifiers have in BiGG, VMH, KEGG or MetaCyc, so a group may be only a fragment of its pathway.

- Acetate + ATP <-> Acetyl phosphate + ADP in the cytosol. Acetate kinase (EC 2.7.2.15), encoded by WP_085549291.1 or WP_085549297.1.
- Acetyl-CoA + Phosphate <-> Acetyl phosphate + Coenzyme A in the cytosol. Phosphotransacetylase (EC 2.3.1.8), encoded by WP_085549296.1.
- Flavin adenine dinucleotide oxidized + L-Malate -> Flavin adenine dinucleotide reduced + Oxaloacetate in the cytosol. (S)-Malate:(acceptor) oxidoreductase (EC 1.1.5.4), encoded by WP_085548683.1.
- H+ + Oxaloacetate -> CO2 + Pyruvate in the cytosol. Oxaloacetate decarboxylase (EC 4.1.1.3), encoded by WP_085550245.1.
- Coenzyme A + Pyruvate -> Acetyl-CoA + Formate in the cytosol. Pyruvate formate lyase (EC 2.3.1.54), encoded by WP_085549923.1 or WP_085549924.1 or (WP_085549922.1 and WP_085549924.1) or (WP_085549922.1 and WP_085549923.1 and WP_085549924.1).
- Acetate + Succinyl-CoA <-> Acetyl-CoA + Succinate in the cytosol. Succinyl-CoA:acetate CoA transferase (EC 2.8.3.18), encoded by WP_085550460.1.
- H+ + Pyruvate -> Acetaldehyde + CO2 in the cytosol. Pyruvate decarboxylase (EC 4.1.1.1), encoded by WP_085548425.1.
- Acetaldehyde + H+ + Nicotinamide adenine dinucleotide - reduced -> Ethanol + Nicotinamide adenine dinucleotide in the cytosol. Alcohol dehydrogenase  reverse rxn  acetaldehyde   ethanol (EC 1.1.1.71), encoded by WP_085549275.1 or WP_085549468.1.
- Ethanol + Nicotinamide adenine dinucleotide <-> Acetaldehyde + H+ + Nicotinamide adenine dinucleotide - reduced in the cytosol. Alcohol dehydrogenase (ethanol) (EC 1.1.1.71), encoded by WP_085549275.1 or WP_085549468.1.
- Reduced glutathione + D-Lactaldehyde + Nicotinamide adenine dinucleotide <-> H+ + (R)-S-Lactoylglutathione + Nicotinamide adenine dinucleotide - reduced in the cytosol. D-Lactaldehyde NAD+ oxidoreductase (glutathione-formylating), encoded by WP_085550196.1.

Subsystem: Pyruvate metabolism